Pathway: Ubiquinone and other terpenoid-quinone biosynthesis - Pseudomonas paraeruginosa PA7
KEGG pathway pap00130
Organism: Pseudomonas paraeruginosa PA7 (Prokaryotes > Bacteria > other Gammaproteobacteria > Pseudomonas)
Derived from the reference map by orthology, which does not show that the pathway is active here.
Class: Metabolism > Metabolism of cofactors and vitamins

[Ubiquinone biosynthesis, prokaryotes, chorismate (+ polyprenyl-PP) => ubiquinol (module M00117, complete in this genome)]
1. Chorismate <=> 4-Hydroxybenzoate. 4-Hydroxybenzoate + Pyruvate <=> Chorismate (R01302, EC 4.1.3.40). Catalysed by chorismate lyase: PSPA7_6134.
2. 4-Hydroxybenzoate + all-trans-Polyprenyl diphosphate => 4-Hydroxy-3-polyprenylbenzoate. all-trans-Polyprenyl diphosphate + 4-Hydroxybenzoate <=> 4-Hydroxy-3-polyprenylbenzoate + Diphosphate (R05000, EC 2.5.1.39). Catalysed by 4-hydroxybenzoate polyprenyltransferase: ubiA (PSPA7_6135).
3. 4-Hydroxy-3-polyprenylbenzoate => 2-Polyprenylphenol. 2-Polyprenylphenol + CO2 <=> 4-Hydroxy-3-polyprenylbenzoate (R04985, EC 4.1.1.98). Catalysed by 4-hydroxy-3-polyprenylbenzoate decarboxylase: PSPA7_5980; flavin prenyltransferase: PSPA7_1090.
4. 2-Polyprenylphenol => 2-Polyprenyl-6-hydroxyphenol. 2-Polyprenylphenol + NADPH + H+ + Oxygen <=> 2-Polyprenyl-6-hydroxyphenol + NADP+ + H2O (R08768, EC 1.14.13.240). Catalysed by 2-polyprenylphenol 6-hydroxylase: PSPA7_5964.
5. 2-Polyprenyl-6-hydroxyphenol => 2-Polyprenyl-6-methoxyphenol. 2-Polyprenyl-6-hydroxyphenol + S-Adenosyl-L-methionine <=> 2-Polyprenyl-6-methoxyphenol + S-Adenosyl-L-homocysteine (R08769, EC 2.1.1.222). Catalysed by 2-polyprenyl-6-hydroxyphenyl methylase / 3-demethylubiquinone-9 3-methyltransferase: ubiG (PSPA7_1958).
6. 2-Polyprenyl-6-methoxyphenol => 2-Methoxy-6-all-trans-polyprenyl-1,4-benzoquinol. 2-Polyprenyl-6-methoxyphenol + Oxygen <=> 2-Methoxy-6-all-trans-polyprenyl-1,4-benzoquinol + H2O (R12658, EC 1.14.13.-). Catalysed by 2-octaprenyl-6-methoxyphenol hydroxylase: ubiH (PSPA7_5966).
7. 2-Methoxy-6-all-trans-polyprenyl-1,4-benzoquinol => 5-Methoxy-2-methyl-3-(all-trans-polyprenyl)benzene-1,4-diol. S-Adenosyl-L-methionine + 2-Methoxy-6-all-trans-polyprenyl-1,4-benzoquinol <=> S-Adenosyl-L-homocysteine + 5-Methoxy-2-methyl-3-(all-trans-polyprenyl)benzene-1,4-diol (R09737, EC 2.1.1.201). Catalysed by demethylmenaquinone methyltransferase / 2-methoxy-6-polyprenyl-1,4-benzoquinol methylase: ubiE (PSPA7_5802).
8. 5-Methoxy-2-methyl-3-(all-trans-polyprenyl)benzene-1,4-diol => 3-Demethylubiquinol. 5-Methoxy-2-methyl-3-(all-trans-polyprenyl)benzene-1,4-diol + Reduced acceptor + Oxygen <=> 3-Demethylubiquinol + Acceptor + H2O (R12067, EC 1.14.99.60). Catalysed by 3-demethoxyubiquinol 3-hydroxylase: PSPA7_0796.
9. 3-Demethylubiquinol => Ubiquinol. S-Adenosyl-L-methionine + 3-Demethylubiquinol <=> S-Adenosyl-L-homocysteine + Ubiquinol (R12657, EC 2.1.1.64). Catalysed by 2-polyprenyl-6-hydroxyphenyl methylase / 3-demethylubiquinone-9 3-methyltransferase: ubiG.

[Ubiquinone biosynthesis, O2-independent, prokaryotes, chorismate (+ polyprenyl-PP) => ubiquinol (module M00989, complete in this genome)]
1. Chorismate <=> 4-Hydroxybenzoate. Reaction R01302 (PSPA7_6134), as in step 1 of module M00117.
2. 4-Hydroxybenzoate + all-trans-Polyprenyl diphosphate => 4-Hydroxy-3-polyprenylbenzoate. Reaction R05000 (ubiA), as in step 2 of module M00117.
3. 4-Hydroxy-3-polyprenylbenzoate => 2-Polyprenylphenol. Reaction R04985 (PSPA7_5980, PSPA7_1090), as in step 3 of module M00117.
4. 2-Polyprenylphenol => 2-Polyprenyl-6-hydroxyphenol. 2-Polyprenylphenol + Prephenate + Acceptor <=> 2-Polyprenyl-6-hydroxyphenol + Phenylpyruvate + CO2 + Reduced acceptor (R13439, EC 1.97.1.15). Catalysed by 2-(all-trans-polyprenyl)phenol 6-hydroxylase (prephenate) UbiU: PSPA7_1195; 2-(all-trans-polyprenyl)phenol 6-hydroxylase (prephenate) UbiV: PSPA7_1196.
5. 2-Polyprenyl-6-hydroxyphenol => 2-Polyprenyl-6-methoxyphenol. Reaction R08769 (ubiG), as in step 5 of module M00117.
6. 2-Polyprenyl-6-methoxyphenol => 2-Methoxy-6-all-trans-polyprenyl-1,4-benzoquinol. 2-Polyprenyl-6-methoxyphenol + Prephenate + Acceptor <=> 2-Methoxy-6-all-trans-polyprenyl-1,4-benzoquinol + Phenylpyruvate + CO2 + Reduced acceptor (R13440, EC 1.97.1.15). Catalysed by 2-(all-trans-polyprenyl)phenol 6-hydroxylase (prephenate) UbiU: PSPA7_1195; 2-(all-trans-polyprenyl)phenol 6-hydroxylase (prephenate) UbiV: PSPA7_1196.
7. 2-Methoxy-6-all-trans-polyprenyl-1,4-benzoquinol => 5-Methoxy-2-methyl-3-(all-trans-polyprenyl)benzene-1,4-diol. Reaction R09737 (ubiE), as in step 7 of module M00117.
8. 5-Methoxy-2-methyl-3-(all-trans-polyprenyl)benzene-1,4-diol => 3-Demethylubiquinol. 5-Methoxy-2-methyl-3-(all-trans-polyprenyl)benzene-1,4-diol + Prephenate + Acceptor <=> 3-Demethylubiquinol + Phenylpyruvate + CO2 + Reduced acceptor (R13441, EC 1.97.1.15). Catalysed by 2-(all-trans-polyprenyl)phenol 6-hydroxylase (prephenate) UbiU: PSPA7_1195; 2-(all-trans-polyprenyl)phenol 6-hydroxylase (prephenate) UbiV: PSPA7_1196.
9. 3-Demethylubiquinol => Ubiquinol. Reaction R12657 (ubiG), as in step 9 of module M00117.

[Further reactions]
Chorismate <=> Isochorismate (R01717, EC 5.4.4.2). Catalysed by salicylate biosynthesis isochorismate synthase: pchA (PSPA7_0869).
1,4-Dihydroxy-2-naphthoyl-CoA => 1,4-Dihydroxy-2-naphthoate. 1,4-Dihydroxy-2-naphthoyl-CoA + H2O <=> 1,4-Dihydroxy-2-naphthoate + CoA (R07262, EC 3.1.2.28). Catalysed by 1,4-dihydroxy-2-naphthoyl-CoA hydrolase: PSPA7_3655.
Demethylmenaquinol => Menaquinol. Demethylmenaquinol + S-Adenosyl-L-methionine <=> Menaquinol + S-Adenosyl-L-homocysteine (R09736, EC 2.1.1.163). Catalysed by demethylmenaquinone methyltransferase / 2-methoxy-6-polyprenyl-1,4-benzoquinol methylase: ubiE.
Phylloquinone => Phylloquinol. Phylloquinone + NADH + H+ <=> Phylloquinol + NAD+ (R03816, EC 1.6.5.2). Catalysed by NAD(P)H dehydrogenase (quinone): PSPA7_4162, PSPA7_4164, PSPA7_4666, PSPA7_5708; NAD(P)H dehydrogenase (quinone): PSPA7_2449, wrbA (PSPA7_4560).
Links 2-Polyprenyl-3-methyl-6-methoxy-1,4-benzoquinone and 2-Polyprenyl-3-methyl-5-hydroxy-6-methoxy-1,4-benzoquinone. 2-Polyprenyl-3-methyl-6-methoxy-1,4-benzoquinone + Reduced acceptor + Oxygen <=> 2-Polyprenyl-3-methyl-5-hydroxy-6-methoxy-1,4-benzoquinone + Acceptor + H2O (R08775, EC 1.14.13.-). Catalysed by 3-demethoxyubiquinol 3-hydroxylase: PSPA7_0796.
Menaquinone => Menaquinol. Menaquinone + H+ + NADH <=> Menaquinol + NAD+ (R02964, EC 1.6.5.2). Catalysed by NAD(P)H dehydrogenase (quinone): PSPA7_4162, PSPA7_4164, PSPA7_4666, PSPA7_5708; NAD(P)H dehydrogenase (quinone): PSPA7_2449, wrbA.
3-(4-Hydroxyphenyl)pyruvate => Homogentisate. 3-(4-Hydroxyphenyl)pyruvate + Oxygen <=> Homogentisate + CO2 (R02521, EC 1.13.11.27). Catalysed by 4-hydroxyphenylpyruvate dioxygenase: hppD (PSPA7_4652).
4-Hydroxybenzoyl-CoA => 4-Hydroxybenzoate. 4-Hydroxybenzoyl-CoA + H2O <=> 4-Hydroxybenzoate + CoA (R01301, EC 3.1.2.23). Catalysed by 4-hydroxybenzoyl-CoA thioesterase: ybgC (PSPA7_4540).
2-Polyprenyl-6-methoxyphenol + Oxygen <=> 2-Polyprenyl-6-methoxy-1,4-benzoquinone + H2O (R08773, EC 1.14.13.-). Catalysed by 2-octaprenyl-6-methoxyphenol hydroxylase: ubiH.
2-Polyprenyl-6-methoxy-1,4-benzoquinone + S-Adenosyl-L-methionine <=> 2-Polyprenyl-3-methyl-6-methoxy-1,4-benzoquinone + S-Adenosyl-L-homocysteine (R08774). Catalysed by demethylmenaquinone methyltransferase / 2-methoxy-6-polyprenyl-1,4-benzoquinol methylase: ubiE.

[Other genes on the map]
PSPA7_1197: hypothetical protein [K24843]

[Modules complete in this genome]
Ubiquinone biosynthesis, prokaryotes, chorismate (+ polyprenyl-PP) => ubiquinol (M00117)
Ubiquinone biosynthesis, O2-independent, prokaryotes, chorismate (+ polyprenyl-PP) => ubiquinol (M00989)
